Organism: Musa acuminata
Source: MapMan bin assignment (PLAZA 5.0)

Genes assigned to this bin (2):
- Ma04_g34970
- Ma05_g02680

MapMan bin: RNA processing > pre-mRNA splicing > U1/U2/U4/U5-associated Sm accessory ribonucleoprotein complex > component Sm-B
Identifier: 16.2.2.1
Parent bin: RNA processing > pre-mRNA splicing > U1/U2/U4/U5-associated Sm accessory ribonucleoprotein complex
